Pathway: Phenylalanine metabolism - Neoarius graeffei (lesser salmon catfish)
KEGG pathway ngra00360
Organism: Neoarius graeffei (lesser salmon catfish) (Eukaryotes > Animals > Fishes > Siluriformes)
Projected from a reference pathway through KEGG orthologs, so not all of it need apply to this organism.
Class: Metabolism > Amino acid metabolism

## Reactions
- Phenylpyruvate <=> L-Phenylalanine. L-Phenylalanine + 2-Oxoglutarate <=> Phenylpyruvate + L-Glutamate (R00694, EC 2.6.1.1, 2.6.1.5). Catalysed by tyrosine aminotransferase: tat (132887435); aspartate aminotransferase, cytoplasmic: got1 (132889416), got1l1 (132892880); aspartate aminotransferase, mitochondrial: got2a (132888029).
- Phenylpyruvate => 2-Hydroxyphenylacetate. Phenylpyruvate + Oxygen <=> 2-Hydroxyphenylacetate + CO2 (R01372, EC 1.13.11.27). Catalysed by 4-hydroxyphenylpyruvate dioxygenase: hpda (132875428), hpdb (132892410).
- Phenylacetaldehyde <=> Phenylacetic acid. Phenylacetaldehyde + NAD+ + H2O <=> Phenylacetic acid + NADH + H+ (R02536, EC 1.2.1.5). Catalysed by aldehyde dehydrogenase (NAD(P)+): aldh3b1 (132868444).
- Phenylacetaldehyde <=> Phenylacetic acid. Phenylacetaldehyde + NADP+ + H2O <=> Phenylacetic acid + NADPH + H+ (R02537, EC 1.2.1.5). Catalysed by aldehyde dehydrogenase (NAD(P)+): aldh3b1.
- Phenylpyruvate <=> 2-Hydroxy-3-phenylpropenoate (R01378, EC 5.3.2.1). Catalysed by phenylpyruvate tautomerase: mif (132890055).
- L-Phenylalanine => Phenylpyruvate. L-Phenylalanine + H2O + Oxygen <=> Phenylpyruvate + Ammonia + Hydrogen peroxide (R00689, EC 1.4.3.2). Catalysed by L-amino-acid oxidase: 132901438, 132901439, 132901440.
- L-Phenylalanine => Phenethylamine. L-Phenylalanine <=> Phenethylamine + CO2 (R00699, EC 4.1.1.28). Catalysed by aromatic-L-amino-acid/L-tryptophan decarboxylase: ddc (132885869).
- Phenethylamine <=> Phenylacetaldehyde. Phenethylamine + Oxygen + H2O <=> Phenylacetaldehyde + Ammonia + Hydrogen peroxide (R02613, EC 1.4.3.21, 1.4.3.4). Catalysed by monoamine oxidase: si:ch211-127i16.2 (132873353), maoa (132891820); primary-amine oxidase: 132868919, 132869103, 132869348, 132869349.
- L-Phenylalanine => L-Tyrosine. Tetrahydrobiopterin + L-Phenylalanine + Oxygen <=> Dihydrobiopterin + L-Tyrosine + H2O (R01795, EC 1.14.16.1). Catalysed by phenylalanine-4-hydroxylase: pah (132870156).
